Starch and sucrose metabolism - Companilactobacillus pabuli
KEGG pathway cpab00500
Organism: Companilactobacillus pabuli (Prokaryotes > Bacteria > Bacilli > Companilactobacillus)
Projected from a reference pathway through KEGG orthologs, so not all of it need apply to this organism.
Class: Metabolism > Carbohydrate metabolism

Reactions:
* D-Glucose 1-phosphate => UDP-glucose. UTP + D-Glucose 1-phosphate <=> Diphosphate + UDP-glucose (R00289, EC 2.7.7.9). Catalysed by UTP--glucose-1-phosphate uridylyltransferase: galU (G6534_01675).
* D-Glucose 1-phosphate <=> D-Glucose 6-phosphate (R08639, EC 5.4.2.2). Catalysed by phosphoglucomutase: G6534_02365.
* D-Glucose => D-Glucose 6-phosphate. ATP + D-Glucose <=> ADP + D-Glucose 6-phosphate (R00299, EC 2.7.1.2). Catalysed by glucokinase: G6534_06835.
* beta-D-Glucose 1-phosphate <=> D-Glucose 6-phosphate (R11310, EC 5.4.2.6). Catalysed by beta-phosphoglucomutase: pgmB (G6534_05850).
* D-Glucose 6-phosphate <=> D-Fructose 6-phosphate (R00771, EC 5.3.1.9). Catalysed by glucose-6-phosphate isomerase: G6534_03125.
* alpha,alpha'-Trehalose 6-phosphate => D-Glucose + D-Glucose 6-phosphate. H2O + alpha,alpha'-Trehalose 6-phosphate <=> D-Glucose + D-Glucose 6-phosphate (R00837, EC 3.2.1.122, 3.2.1.93). Catalysed by trehalose-6-phosphate hydrolase: G6534_08975; maltose-6'-phosphate glucosidase: G6534_11890.
* alpha,alpha-Trehalose => alpha,alpha'-Trehalose 6-phosphate. alpha,alpha-Trehalose + Protein N(pi)-phospho-L-histidine <=> alpha,alpha'-Trehalose 6-phosphate + Protein histidine (R02780, EC 2.7.1.201). Catalysed by sugar PTS system EIIA component: G6534_04860, G6534_09385, G6534_09965, G6534_11910.
* Cellobiose => D-Glucose. Cellobiose + H2O <=> 2 D-Glucose (R00306, EC 3.2.1.21). Catalysed by beta-glucosidase: G6534_03070.
* Cellobiose => 6-Phospho-beta-D-glucosyl-(1,4)-D-glucose. Protein N(pi)-phospho-L-histidine + Cellobiose <=> Protein histidine + 6-Phospho-beta-D-glucosyl-(1,4)-D-glucose (R11172, EC 2.7.1.205). Catalysed by cellobiose PTS system EIIA component: G6534_04245; cellobiose PTS system EIIB component: G6534_04240; cellobiose PTS system EIIC component: G6534_01530, celB (G6534_04265), G6534_04300, G6534_05765, G6534_10010.
* 6-Phospho-beta-D-glucosyl-(1,4)-D-glucose => D-Glucose 6-phosphate + D-Glucose. 6-Phospho-beta-D-glucosyl-(1,4)-D-glucose + H2O <=> D-Glucose + D-Glucose 6-phosphate (R00839, EC 3.2.1.86). Catalysed by 6-phospho-beta-glucosidase: G6534_00935; 6-phospho-beta-glucosidase: G6534_00250, G6534_04250, G6534_04255, ascB (G6534_04400), G6534_05710, G6534_05720, G6534_09225, G6534_10030.
* Cellodextrin => Cellobiose + D-Glucose. Cellodextrin + (n-2) H2O <=> (n-2) D-Glucose + Cellobiose (R02887, EC 3.2.1.21). Catalysed by beta-glucosidase: G6534_03070.
* Maltose => D-Glucose. Maltose + H2O <=> 2 D-Glucose (R00028, EC 3.2.1.20). Catalysed by alpha-glucosidase: G6534_05890, G6534_11855.
* Maltose => D-Glucose + beta-D-Glucose 1-phosphate. Maltose + Orthophosphate <=> D-Glucose + beta-D-Glucose 1-phosphate (R01555, EC 2.4.1.8). Catalysed by maltose phosphorylase: G6534_05855.
* Maltose => Maltose 6'-phosphate. Protein N(pi)-phospho-L-histidine + Maltose <=> Protein histidine + Maltose 6'-phosphate (R04111, EC 2.7.1.208). Catalysed by alpha-glucoside PTS system EIICB component: G6534_11895; sugar PTS system EIIA component: G6534_04860, G6534_09385, G6534_09965, G6534_11910; maltose/glucose PTS system EIICB component: G6534_09395.
* Maltose 6'-phosphate => D-Glucose + D-Glucose 6-phosphate. H2O + Maltose 6'-phosphate <=> D-Glucose + D-Glucose 6-phosphate (R00838, EC 3.2.1.122). Catalysed by maltose-6'-phosphate glucosidase: G6534_11890.
* Dextrin => D-Glucose. Dextrin + H2O <=> D-Glucose + Dextrin (R01791, EC 3.2.1.10). Catalysed by oligo-1,6-glucosidase: G6534_10040, G6534_10205, G6534_11915.
* Sucrose => D-Glucose + D-Fructose. Sucrose + H2O <=> D-Fructose + D-Glucose (R00801, EC 3.2.1.10, 3.2.1.20, 3.2.1.26). Catalysed by oligo-1,6-glucosidase: G6534_10040, G6534_10205, G6534_11915; alpha-glucosidase: G6534_05890, G6534_11855; beta-fructofuranosidase: G6534_01765.
* D-Fructose => D-Fructose 6-phosphate. ATP + D-Fructose <=> ADP + D-Fructose 6-phosphate (R00760, EC 2.7.1.4). Catalysed by fructokinase: G6534_10350.
* Sucrose => Sucrose 6-phosphate. Sucrose + Protein N(pi)-phospho-L-histidine <=> Sucrose 6-phosphate + Protein histidine (R00811, EC 2.7.1.211). Catalysed by sucrose PTS system EIIBCA or EIIBC component: G6534_01760, G6534_04870.
* Sucrose 6-phosphate => D-Fructose + D-Glucose 6-phosphate. Sucrose 6-phosphate + H2O <=> D-Fructose + D-Glucose 6-phosphate (R03921, EC 3.2.1.26). Catalysed by beta-fructofuranosidase: G6534_01765.
* Isomaltose => D-Glucose. Isomaltose + H2O <=> alpha-D-Glucose + D-Glucose (R01718, EC 3.2.1.10). Catalysed by oligo-1,6-glucosidase: G6534_10040, G6534_10205, G6534_11915.
* beta-D-Glucoside => D-Glucose. beta-D-Glucoside + H2O <=> D-Glucose + ROH (R03527, EC 3.2.1.21). Catalysed by beta-glucosidase: G6534_03070.
